# Folate transport and metabolism - Crocosphaera subtropica
KEGG pathway cyt04981
Organism: Crocosphaera subtropica (Prokaryotes > Bacteria > Cyanobacteriota > Crocosphaera)
The steps and any description are KEGG's general ones. This genome's genes are matched to them by orthology.
Class: Organismal Systems > Digestive system

Genes:
  cce_2949: putative 5-formyltetrahydrofolate cyclo-ligase [K01934; EC 6.3.3.2]
  glyA (cce_3951): glycine/serine hydroxymethyltransferase [K00600; EC 2.1.2.1]
  cce_0382: hypothetical protein [K00560; EC 2.1.1.45]
  metH (cce_0077): 5-methyltetrahydrofolate--homocysteine methyltransferase [K00548; EC 2.1.1.13]
